EMBL GEMs Flavihumibacter petaseus NBRC 106054: Mannan Metabolism
Organism: Flavihumibacter petaseus NBRC 106054
3 reactions and 1 gene.
The model file names no subsystems; reactions are grouped by the subsystem or pathway that their identifiers have in BiGG, VMH, KEGG or MetaCyc, so a group may be only a fragment of its pathway.

1. Mannase
   H2O + Mannotetraose → D-Mannose + Mannotriose (beta-1,4)  (cytosol)
   Genes: WP_046368274.1

2. Mannase
   H2O + Mannotriose (beta-1,4) → D-Mannose + Mannobiose (beta-1,4)  (cytosol)
   Genes: WP_046368274.1

3. Mannase
   H2O + Mannobiose (beta-1,4) → 2 D-Mannose  (cytosol)
   Genes: WP_046368274.1